Organism: Homo sapiens

Predicted complexes listed under this subunit:
1. [this subunit], PMS2, FAN1 [hu.MAP]
2. [this subunit], KNTC1, PLXNA3, PMS1, PMS2 [hu.MAP2]
3. [this subunit], PMS1, PMS2, BRIP1, MLH3, FAN1 [hu.MAP3]
4. PMS2P1, POP7, RPP40, [this subunit], NSF, PMS2 [Havugimana2012]
5. ABLIM1, [this subunit], PMS2, LMNB2, NSUN2 [Compleat, NetworkBlast]
6. PIK3C2A, ABLIM1, [this subunit], PMS2, NSUN2, ATAD3A [Compleat, NetworkBlast]

Subunit: MLH1